Organism: Hymenobacter elongatus. Proteins placed by automatic annotation (unreviewed entries).

Sub-pathway: (R)-pantoate from 3-methyl-2-oxobutanoate
Step 1 of 2: 3-methyl-2-oxobutanoate hydroxymethyltransferase (EC 2.1.2.11). Genes: panB (E5J99_03445, A0A4Z0PR79)
  (6R)-5,10-methylene-5,6,7,8-tetrahydrofolate + 3-methyl-2-oxobutanoate + H2O = 2-dehydropantoate + (6S)-5,6,7,8-tetrahydrofolate [RHEA:11824]

Sub-pathway: beta-alanine from L-aspartate
Step 1 of 1: aspartate 1-decarboxylase (EC 4.1.1.11). Genes: panD (E5J99_14235, A0A4Z0PJ98)
  L-aspartate + H(+) = beta-alanine + CO2 [RHEA:19497]

Sub-pathway: (R)-pantothenate from (R)-pantoate and beta-alanine
Step 1 of 1: pantoate--beta-alanine ligase (AMP-forming) (EC 6.3.2.1). Genes: panC (E5J99_14230, A0A4Z0PI31)
  (R)-pantoate + beta-alanine + ATP = (R)-pantothenate + AMP + diphosphate + H(+) [RHEA:10912]

Pathway: (R)-pantothenate biosynthesis (cofactor biosynthesis) in Hymenobacter elongatus.
